# Glycosaminoglycan degradation - Nothobranchius furzeri (turquoise killifish)
KEGG pathway nfu00531
Organism: Nothobranchius furzeri (turquoise killifish) (Eukaryotes > Animals > Fishes > other Teleostei)
Projected from a reference pathway through KEGG orthologs, so not all of it need apply to this organism.
Class: Metabolism > Glycan biosynthesis and metabolism

Heparan sulfate degradation (module M00078, complete in this genome)
1. Heparan sulfate <=> (GlcA)2 (GlcN)1 (GlcNAc)1 (LIdoA)1 (S)4. Heparan sulfate + H2O <=> Heparan sulfate + G13034 (R07811, EC 3.2.1.166, 3.2.1.-). Catalysed by heparanase: hpse (107390264); heparanase 2: hpse2 (107375674).
2. (GlcA)2 (GlcN)1 (GlcNAc)1 (LIdoA)1 (S)4 => (GlcA)2 (GlcN)1 (GlcNAc)1 (LIdoA)1 (S)3. G13034 + H2O <=> G13035 + Sulfate (R07812, EC 3.1.6.13). Catalysed by iduronate 2-sulfatase: ids (107382373).
3. (GlcA)2 (GlcN)1 (GlcNAc)1 (LIdoA)1 (S)3 => (GlcA)2 (GlcN)1 (GlcNAc)1 (S)3. G13035 + H2O <=> G13036 + L-Iduronic acid (R07813, EC 3.2.1.76). Catalysed by L-iduronidase: idua (107393559).
4. (GlcA)2 (GlcN)1 (GlcNAc)1 (S)3 => (GlcA)2 (GlcN)1 (GlcNAc)1 (S)2. G13036 + H2O <=> G13037 + Sulfate (R07814, EC 3.10.1.1). Catalysed by N-sulfoglucosamine sulfohydrolase: sgsh (107392187).
5. (GlcA)2 (GlcN)1 (GlcNAc)1 (S)2 => (GlcA)2 (GlcNAc)2 (S)2. Acetyl-CoA + G13037 <=> CoA + G13038 (R07815, EC 2.3.1.78). Catalysed by heparan-alpha-glucosaminide N-acetyltransferase: hgsnat (107372418), si:dkey-192p21.6 (107375363).
6. (GlcA)2 (GlcNAc)2 (S)2 => (GlcA)2 (GlcNAc)1 (S)2. G13038 + H2O <=> G13039 + N-Acetyl-D-glucosamine (R07816, EC 3.2.1.50). Catalysed by alpha-N-acetylglucosaminidase: naglu (107396991).
7. (GlcA)2 (GlcNAc)1 (S)2 => (GlcA)2 (GlcNAc)1 (S)1. Reaction R07817. No gene is listed for this step.
8. (GlcA)2 (GlcNAc)1 (S)1 => (GlcA)1 (GlcNAc)1 (S)1. G13040 + H2O <=> G09660 + D-Glucuronate (R07818, EC 3.2.1.31). Catalysed by beta-glucuronidase: gusb (107387048).
9. (GlcA)1 (GlcNAc)1 (S)1 => (GlcA)1 (GlcNAc)1. G09660 + H2O <=> G02632 + Sulfate (R07819, EC 3.1.6.14). Catalysed by N-acetylglucosamine-6-sulfatase: gnsa (107382500), gnsb (107395870).

Keratan sulfate degradation (module M00079, complete in this genome)
1. Keratan sulfate => (Gal)2 (GlcNAc)2 (S)3. Reaction R07805. No gene is listed for this step.
2. (Gal)2 (GlcNAc)2 (S)3 => (Gal)2 (GlcNAc)2 (S)2. G01945 + H2O <=> G01977 + Sulfate (R07806, EC 3.1.6.4). Catalysed by N-acetylgalactosamine-6-sulfatase: galns (107381170).
3. (Gal)2 (GlcNAc)2 (S)2 => (Gal)1 (GlcNAc)2 (S)2. G01977 + H2O <=> G13073 + D-Galactose (R07807, EC 3.2.1.23). Catalysed by beta-galactosidase: glb1 (107375296).
4. (Gal)1 (GlcNAc)2 (S)2 => (Gal)1 (GlcNAc)2 (S)1. G13073 + H2O <=> G13074 + Sulfate (R07808, EC 3.1.6.14). Catalysed by N-acetylglucosamine-6-sulfatase: gnsa, gnsb.
5. (Gal)1 (GlcNAc)2 (S)1 => (Gal)1 (GlcNAc)1 (S)1. G13074 + H2O <=> G01391 + N-Acetyl-D-glucosamine (R07809, EC 3.2.1.52). Catalysed by hexosaminidase: hexb (107374957), hexa (107388519).
- Alternative to steps 4-5: (Gal)1 (GlcNAc)2 (S)2 => (Gal)1 (GlcNAc)1 (S)1. G13073 + H2O <=> G01391 + N-Acetyl-D-glucosamine 6-sulfate (R07810, EC 3.2.1.52). Catalysed by hexosaminidase: hexb, hexa.

Dermatan sulfate degradation (module M00076, complete in this genome)
1. Dermatan sulfate => (GalNAc)2 (GlcA)1 (LIdoA)1 (S)3. Reaction R07820. No gene is listed for this step.
2. (GalNAc)2 (GlcA)1 (LIdoA)1 (S)3 => (GalNAc)2 (GlcA)1 (LIdoA)1 (S)2. G13041 + H2O <=> G13042 + Sulfate (R07821, EC 3.1.6.13). Catalysed by iduronate 2-sulfatase: ids.
3. (GalNAc)2 (GlcA)1 (LIdoA)1 (S)2 => (GalNAc)2 (GlcA)1 (S)2. G13042 + H2O <=> G12336 + L-Iduronic acid (R07822, EC 3.2.1.76). Catalysed by L-iduronidase: idua.
4. (GalNAc)2 (GlcA)1 (S)2 => (GalNAc)2 (GlcA)1 (S)1. G12336 + H2O <=> G13043 + Sulfate (R07823, EC 3.1.6.12). Catalysed by arylsulfatase B: arsb (107374848).
5. (GalNAc)2 (GlcA)1 (S)1 => DWA-2. G13043 + H2O <=> DWA-2 + N-Acetylgalactosamine (R07824, EC 3.2.1.35). Catalysed by hyaluronoglucosaminidase: hyal2b (107385134), hyal1 (107385227), hyal2a (107385228), hyal4 (107389501), spam1 (107389502), hyal6 (107389503), hyal3 (107390589), si:dkey-72l14.3 (107390663).

Further reactions
- (GalNAc)2 (GlcA)1 (S)2 => DWA-2. G12336 + H2O <=> DWA-2 + N-Acetylgalactosamine 4-sulfate (R07825, EC 3.2.1.35). Catalysed by hyaluronoglucosaminidase: hyal2b, hyal1, hyal2a, hyal4, spam1, hyal6, hyal3, si:dkey-72l14.3.
- Hyaluronic acid => (GlcA)2 (GlcNAc)2. Hyaluronic acid + H2O <=> Hyaluronic acid + G00526 (R10905, EC 3.2.1.35). Catalysed by hyaluronoglucosaminidase: hyal2b, hyal1, hyal2a, hyal4, spam1, hyal6, hyal3, si:dkey-72l14.3.
- (GlcA)2 (GlcNAc)2 => (GlcA)1 (GlcNAc)2. G00526 + H2O <=> G00711 + D-Glucuronate (R10830, EC 3.2.1.31). Catalysed by beta-glucuronidase: gusb.

Modules complete in this genome
- Dermatan sulfate degradation (M00076)
- Chondroitin sulfate degradation (M00077)
- Heparan sulfate degradation (M00078)
- Keratan sulfate degradation (M00079)
